Pathway: Non-homologous end-joining - Cyprinodon variegatus (sheepshead minnow)
KEGG pathway cvg03450
Organism: Cyprinodon variegatus (sheepshead minnow) (Eukaryotes > Animals > Fishes > other Teleostei)
Derived from the reference map by orthology, which does not show that the pathway is active here.
Class: Genetic Information Processing > Replication and repair

Nonhomologous end joining (NHEJ) eliminates DNA double-strand breaks (DSBs) by direct ligation. NHEJ involves binding of the KU heterodimer to double-stranded DNA ends, recruitment of DNA-PKcs (MRX complex in yeast), processing of ends, and recruitment of the DNA ligase IV (LIG4)-XRCC4 complex, which brings about ligation. A recent study shows that bacteria accomplish NHEJ using just two proteins (Ku and DNA ligase), whereas eukaryotes require many factors. NHEJ repairs DSBs at all stages of the cell cycle, bringing about the ligation of two DNA DSBs without the need for sequence homology, and so is error-prone.

Genes
dntt (107088395): DNA nucleotidylexotransferase isoform X1 [K00977; EC 2.7.7.31]
poll (107090744): DNA polymerase lambda [K03512; EC 2.7.7.7, 4.2.99.-]
polm (107099153): DNA-directed DNA/RNA polymerase mu [K03513; EC 2.7.7.7]
zgc:110269 (107089962): probable flap endonuclease 1 homolog [K04799; EC 3.1.-.-]
fen1 (107098548): flap endonuclease 1 [K04799; EC 3.1.-.-]
prkdc (107084919): DNA-dependent protein kinase catalytic subunit [K06642; EC 2.7.11.1]
lig4 (107086800): DNA ligase 4 [K10777; EC 6.5.1.1]
mre11a (107086354): double-strand break repair protein MRE11 [K10865]
rad50 (107094318): DNA repair protein RAD50 [K10866; EC 3.6.-.-]
xrcc6 (107092862): ATP-dependent DNA helicase 2 subunit 1 [K10884]
xrcc5 (107091905): ATP-dependent DNA helicase 2 subunit 2 [K10885]
xrcc4 (107084538): DNA-repair protein XRCC4 [K10886]
107102993: DNA-repair protein XRCC4 [K10886]
dclre1c (107090509): DNA cross-link repair 1C protein [K10887; EC 3.1.-.-]
nhej1 (107096831): non-homologous end-joining factor 1 [K10980]
